L-threonine biosynthesis in Tetrapyrgos nigripes

Class: Amino-acid biosynthesis. Proteins placed by automatic annotation (unreviewed entries).

Sub-pathway: L-threonine from L-aspartate
Step 2 of 5: aspartate-semialdehyde dehydrogenase (EC 1.2.1.11). Genes: D9758_003735 (A0A8H5GLS5)
  L-aspartate 4-semialdehyde + phosphate + NADP(+) = 4-phospho-L-aspartate + NADPH + H(+) [RHEA:24284]
Step 3 of 5: homoserine dehydrogenase (EC 1.1.1.3). Genes: D9758_003379 (A0A8H5LWD7)
  L-homoserine + NADP(+) = L-aspartate 4-semialdehyde + NADPH + H(+) [RHEA:15761]

Not placed at a step:
Other members. Genes: D9758_005378 (A0A8H5GHN5)
